Fatty acid beta-oxidation in Aquimarina atlantica

Class: Lipid metabolism. Proteins placed by automatic annotation (unreviewed entries).

Member: 3-hydroxyacyl-CoA dehydrogenase (EC 1.1.1.35). Genes: ATO12_14280 (A0A023BVQ6)
  a (3S)-3-hydroxyacyl-CoA + NAD(+) = a 3-oxoacyl-CoA + NADH + H(+) [RHEA:22432]
